Glycine, serine and threonine metabolism - Verminephrobacter eiseniae
KEGG pathway vei00260
Organism: Verminephrobacter eiseniae (Prokaryotes > Bacteria > Betaproteobacteria > Verminephrobacter)
Genes are placed on KEGG's reference pathway by orthology. The organism may not use every step.
Class: Metabolism > Amino acid metabolism

Serine is derived from 3-phospho-D-glycerate, an intermediate of glycolysis, and glycine is derived from serine. Threonine is an essential amino acid, which animals cannot synthesize. In bacteria and plants, threonine is derived from aspartate.

Betaine degradation, bacteria, betaine => pyruvate (module M00975, complete in this genome):
(1) Betaine => N,N-Dimethylglycine. Betaine + NADH + H+ + Oxygen <=> N,N-Dimethylglycine + NAD+ + Formaldehyde + H2O (R13016, EC 1.14.13.251). Catalysed by glycine betaine monooxygenase A: Veis_4057; glycine betaine monooxygenase B: Veis_4058.
(2) N,N-Dimethylglycine => Sarcosine. N,N-Dimethylglycine + 2 Oxidized ferredoxin + H2O <=> Sarcosine + Formaldehyde + 2 Reduced ferredoxin + 2 H+ (R13028, EC 1.5.7.3). Catalysed by N,N-dimethylglycine/sarcosine dehydrogenase: Veis_4053; N,N-dimethylglycine/sarcosine dehydrogenase ferredoxin subunit: Veis_4054; N,N-dimethylglycine/sarcosine catabolism electron transfer flavoprotein subunit alpha: Veis_4055; N,N-dimethylglycine/sarcosine catabolism electron transfer flavoprotein subunit beta: Veis_4056.
(3) Sarcosine => Glycine. Sarcosine + H2O + Oxygen <=> Glycine + Formaldehyde + Hydrogen peroxide (R00610, EC 1.5.3.1). Catalysed by sarcosine oxidase, subunit alpha: Veis_4048; sarcosine oxidase, subunit beta: Veis_4046; sarcosine oxidase, subunit delta: Veis_4047; sarcosine oxidase, subunit gamma: Veis_4049. Alternatively: Sarcosine + Tetrahydrofolate + Oxygen <=> Glycine + 5,10-Methylenetetrahydrofolate + Hydrogen peroxide (R12967, EC 1.5.3.24). Catalysed by sarcosine oxidase, subunit alpha: Veis_4048; sarcosine oxidase, subunit beta: Veis_4046; sarcosine oxidase, subunit delta: Veis_4047; sarcosine oxidase, subunit gamma: Veis_4049. Alternatively: Sarcosine + 2 Oxidized ferredoxin + H2O <=> Glycine + Formaldehyde + 2 Reduced ferredoxin + 2 H+ (R13029, EC 1.5.7.3). Catalysed by N,N-dimethylglycine/sarcosine dehydrogenase: Veis_4053; N,N-dimethylglycine/sarcosine dehydrogenase ferredoxin subunit: Veis_4054; N,N-dimethylglycine/sarcosine catabolism electron transfer flavoprotein subunit alpha: Veis_4055; N,N-dimethylglycine/sarcosine catabolism electron transfer flavoprotein subunit beta: Veis_4056.
(4) Glycine <=> L-Serine. 5,10-Methylenetetrahydrofolate + Glycine + H2O <=> Tetrahydrofolate + L-Serine (R00945, EC 2.1.2.1). Catalysed by glycine hydroxymethyltransferase: Veis_4246.
(5) L-Serine => Pyruvate. L-Serine <=> Pyruvate + Ammonia (R00220, EC 4.3.1.17, 4.3.1.19). Catalysed by L-serine dehydratase: Veis_3225; threonine dehydratase: Veis_0303, Veis_2151, Veis_4911.

Threonine biosynthesis, aspartate => homoserine => threonine (module M00018, complete in this genome):
(1) L-Aspartate => 4-Phospho-L-aspartate. ATP + L-Aspartate <=> ADP + 4-Phospho-L-aspartate (R00480, EC 2.7.2.4). Catalysed by aspartate kinase: Veis_4940.
(2) 4-Phospho-L-aspartate => L-Aspartate 4-semialdehyde. L-Aspartate 4-semialdehyde + Orthophosphate + NADP+ <=> 4-Phospho-L-aspartate + NADPH + H+ (R02291, EC 1.2.1.11). Catalysed by aspartate-semialdehyde dehydrogenase: Veis_4872.
(3) L-Aspartate 4-semialdehyde <=> L-Homoserine. L-Homoserine + NAD+ <=> L-Aspartate 4-semialdehyde + NADH + H+ (R01773, EC 1.1.1.3). Catalysed by homoserine dehydrogenase: Veis_2663. Alternatively: L-Homoserine + NADP+ <=> L-Aspartate 4-semialdehyde + NADPH + H+ (R01775, EC 1.1.1.3). Catalysed by homoserine dehydrogenase: Veis_2663.
(4) L-Homoserine => O-Phospho-L-homoserine. ATP + L-Homoserine <=> ADP + O-Phospho-L-homoserine (R01771, EC 2.7.1.39). Catalysed by homoserine kinase type II: Veis_1843.
(5) O-Phospho-L-homoserine => L-Threonine. O-Phospho-L-homoserine + H2O <=> L-Threonine + Orthophosphate (R01466, EC 4.2.3.1). Catalysed by threonine synthase: Veis_2664.

Ectoine degradation, ectoine => aspartate (module M00919, complete in this genome):
(1) Ectoine => N(alpha)-Acetyl-L-2,4-diaminobutyrate. Ectoine + H2O <=> N(alpha)-Acetyl-L-2,4-diaminobutyrate (R09800, EC 3.5.4.44). Catalysed by ectoine hydrolase: Veis_2149.
(2) N(alpha)-Acetyl-L-2,4-diaminobutyrate => L-2,4-Diaminobutanoate. N(alpha)-Acetyl-L-2,4-diaminobutyrate + H2O <=> L-2,4-Diaminobutanoate + Acetate (R09801, EC 3.5.1.125). Catalysed by N2-acetyl-L-2,4-diaminobutanoate deacetylase: Veis_2148.
(3) L-2,4-Diaminobutanoate => L-Aspartate 4-semialdehyde. L-Glutamate + L-Aspartate 4-semialdehyde <=> 2-Oxoglutarate + L-2,4-Diaminobutanoate (R06977, EC 2.6.1.76). Catalysed by L-2,4-diaminobutyrate transaminase: Veis_2145.
(4) L-Aspartate 4-semialdehyde => L-Aspartate. L-Aspartate 4-semialdehyde + NAD+ + H2O <=> L-Aspartate + NADH + H+ (R09805, EC 1.2.1.-). Catalysed by aspartate-semialdehyde dehydrogenase: Veis_2146.

Serine biosynthesis, glycerate-3P => serine (module M00020, complete in this genome):
(1) 3-Phospho-D-glycerate <=> 3-Phosphonooxypyruvate. 3-Phospho-D-glycerate + NAD+ <=> 3-Phosphonooxypyruvate + NADH + H+ (R01513, EC 1.1.1.95). Catalysed by D-3-phosphoglycerate dehydrogenase / 2-oxoglutarate reductase: Veis_1307, Veis_2017, Veis_2905, Veis_3989, Veis_4913.
(2) 3-Phosphonooxypyruvate <=> O-Phospho-L-serine. O-Phospho-L-serine + 2-Oxoglutarate <=> 3-Phosphonooxypyruvate + L-Glutamate (R04173, EC 2.6.1.52). Catalysed by phosphoserine aminotransferase: Veis_3120.
(3) O-Phospho-L-serine => L-Serine. O-Phospho-L-serine + H2O <=> L-Serine + Orthophosphate (R00582, EC 3.1.3.3). Catalysed by phosphoserine phosphatase: Veis_4883.

Betaine biosynthesis, choline => betaine (module M00555, complete in this genome):
(1) Choline => Betaine aldehyde. Choline + Acceptor <=> Betaine aldehyde + Reduced acceptor (R01025, EC 1.1.99.1). Catalysed by choline dehydrogenase: Veis_3226.
(2) Betaine aldehyde => Betaine. Betaine aldehyde + NAD+ + H2O <=> Betaine + NADH + 2 H+ (R02565, EC 1.2.1.8). Catalysed by betaine-aldehyde dehydrogenase: Veis_1939. Alternatively: Betaine aldehyde + NADP+ + H2O <=> Betaine + NADPH + 2 H+ (R02566, EC 1.2.1.8). Catalysed by betaine-aldehyde dehydrogenase: Veis_1939.

Glycine cleavage system (module M00621, complete in this genome):
(1) Glycine + Lipoylprotein <=> [Protein]-S8-aminomethyldihydrolipoyllysine + CO2 (R03425, EC 1.4.4.2). Catalysed by glycine cleavage system P protein (glycine dehydrogenase): Veis_3959; glycine cleavage system P protein (glycine dehydrogenase) subunit 1: Veis_2459; glycine cleavage system P protein (glycine dehydrogenase) subunit 2: Veis_2458.
(2) [Protein]-S8-aminomethyldihydrolipoyllysine + Tetrahydrofolate <=> Dihydrolipoylprotein + 5,10-Methylenetetrahydrofolate + Ammonia (R04125, EC 2.1.2.10). Catalysed by glycine cleavage system T protein (aminomethyltransferase): Veis_3957.
(3) Dihydrolipoylprotein => Lipoylprotein. Dihydrolipoylprotein + NAD+ <=> Lipoylprotein + NADH + H+ (R03815, EC 1.8.1.4). Catalysed by dihydrolipoyl dehydrogenase: Veis_1917, Veis_3977.
(4) From the substrate of step 2: Glycine + Tetrahydrofolate => Ammonia + 5,10-Methylenetetrahydrofolate. Glycine + Tetrahydrofolate + NAD+ <=> 5,10-Methylenetetrahydrofolate + Ammonia + CO2 + NADH + H+ (R01221, EC 1.4.1.27). Catalysed by glycine cleavage system P protein (glycine dehydrogenase): Veis_3959; glycine cleavage system P protein (glycine dehydrogenase) subunit 1: Veis_2459; glycine cleavage system P protein (glycine dehydrogenase) subunit 2: Veis_2458; dihydrolipoyl dehydrogenase: Veis_1917, Veis_3977; glycine cleavage system T protein (aminomethyltransferase): Veis_3957; glycine cleavage system H protein: Veis_3958.

Further reactions:
5-Hydroxyectoine <=> (2S,3S)-2-Acetamido-3-hydroxy-4-aminobutyrate. 5-Hydroxyectoine + H2O <=> (2S,3S)-2-Acetamido-3-hydroxy-4-aminobutyrate (R13638, EC 3.5.4.44). Catalysed by ectoine hydrolase: Veis_2149.
(2S,3S)-2-Acetamido-3-hydroxy-4-aminobutyrate => 4-Amino-L-allothreonine. (2S,3S)-2-Acetamido-3-hydroxy-4-aminobutyrate + H2O <=> 4-Amino-L-allothreonine + Acetate (R13639, EC 3.5.1.125). Catalysed by N2-acetyl-L-2,4-diaminobutanoate deacetylase: Veis_2148.
L-Threonine <=> Glycine. L-Threonine <=> Glycine + Acetaldehyde (R00751, EC 4.1.2.48). Catalysed by threonine aldolase: Veis_1686.
Aminoacetone => Methylglyoxal. Aminoacetone + H2O + Oxygen <=> Methylglyoxal + Ammonia + Hydrogen peroxide (R02529, EC 1.4.3.4). Catalysed by monoamine oxidase: Veis_0808.
Glycine <=> L-Allothreonine. L-Allothreonine <=> Glycine + Acetaldehyde (R06171, EC 4.1.2.48). Catalysed by threonine aldolase: Veis_1686.
L-Threonine => 2-Oxobutanoate. L-Threonine <=> 2-Oxobutanoate + Ammonia (R00996, EC 4.3.1.19). Catalysed by threonine dehydratase: Veis_0303, Veis_2151, Veis_4911.
L-Serine => Phosphatidylserine. CDP-diacylglycerol + L-Serine <=> CMP + Phosphatidylserine (R01800, EC 2.7.8.8). Catalysed by CDP-diacylglycerol---serine O-phosphatidyltransferase: Veis_1753, Veis_3111.
L-Serine => L-Tryptophan. L-Serine + Indoleglycerol phosphate <=> L-Tryptophan + D-Glyceraldehyde 3-phosphate + H2O (R02722, EC 4.2.1.20). Catalysed by tryptophan synthase alpha chain: Veis_4867; tryptophan synthase beta chain: Veis_4868; tryptophan synthase beta chain: Veis_1286.
D-Glycerate <=> Hydroxypyruvate. D-Glycerate + NAD+ <=> Hydroxypyruvate + NADH + H+ (R01388, EC 1.1.1.81). Catalysed by glyoxylate/hydroxypyruvate/2-ketogluconate reductase: Veis_2069; glyoxylate/hydroxypyruvate reductase: Veis_0512.
D-Glycerate <=> Hydroxypyruvate. D-Glycerate + NADP+ <=> Hydroxypyruvate + NADPH + H+ (R01392, EC 1.1.1.79, 1.1.1.81). Catalysed by glyoxylate/hydroxypyruvate/2-ketogluconate reductase: Veis_2069; glyoxylate/hydroxypyruvate reductase: Veis_0512.
D-Glycerate => 2-Phospho-D-glycerate. D-Glycerate + ATP <=> 2-Phospho-D-glycerate + ADP (R08572, EC 2.7.1.165). Catalysed by glycerate 2-kinase: Veis_0928.
2-Phospho-D-glycerate <=> 3-Phospho-D-glycerate (R01518, EC 5.4.2.11). Catalysed by 2,3-bisphosphoglycerate-dependent phosphoglycerate mutase: Veis_0036; 2,3-bisphosphoglycerate-dependent phosphoglycerate mutase: Veis_1461, Veis_1484.

Compounds on the reference map, across all species:
CO2; Ammonia; Pyruvate; Glycine; Glyoxylate; L-Aspartate; L-Serine; L-Tryptophan; L-Cysteine; Tetrahydrofolate; 2-Oxobutanoate; Choline; 5,10-Methylenetetrahydrofolate; Hydroxypyruvate; L-Threonine; 3-Phospho-D-glycerate; Sarcosine; D-Glycerate; L-Homoserine; Creatine; 5-Aminolevulinate; L-Aspartate 4-semialdehyde; Methylglyoxal; Betaine aldehyde; Guanidinoacetate; 2-Phospho-D-glycerate; Betaine; D-Serine; 1,3-Diaminopropane; O-Phospho-L-serine; N,N-Dimethylglycine; O-Phospho-L-homoserine; [Protein]-S8-aminomethyldihydrolipoyllysine; Aminoacetone; Lipoylprotein; L-Cystathionine; Phosphatidylserine; Dihydrolipoylprotein; 4-Phospho-L-aspartate; (R)-1-Aminopropan-2-ol; 3-Phosphonooxypyruvate; L-2,4-Diaminobutanoate; L-2-Amino-3-oxobutanoic acid; L-Allothreonine; Ectoine; N(gamma)-Acetyldiaminobutyrate; 5-Hydroxyectoine; N(alpha)-Acetyl-L-2,4-diaminobutyrate

Modules complete in this genome:
Serine biosynthesis, glycerate-3P => serine (M00020)
Threonine biosynthesis, aspartate => homoserine => threonine (M00018)
Betaine biosynthesis, choline => betaine (M00555)
Glycine cleavage system (M00621)
Betaine degradation, bacteria, betaine => pyruvate (M00975)
Ectoine degradation, ectoine => aspartate (M00919)

Related pathways:
Glycolysis / Gluconeogenesis; Citrate cycle (TCA cycle); Purine metabolism; Alanine, aspartate and glutamate metabolism; Cysteine and methionine metabolism; Valine, leucine and isoleucine biosynthesis; Lysine biosynthesis; Arginine and proline metabolism; Cyanoamino acid metabolism; D-Amino acid metabolism; Glycerophospholipid metabolism; Pyruvate metabolism; Glyoxylate and dicarboxylate metabolism; Propanoate metabolism; Methane metabolism; Porphyrin metabolism; Sulfur metabolism
